Organism: Nakamurella aerolata. Proteins placed by automatic annotation (unreviewed entries).

Sub-pathway: XMP from IMP
Step 1 of 1: IMP dehydrogenase (EC 1.1.1.205). Genes: guaB (HKD39_09315, A0A849A8G3)
  IMP + NAD(+) + H2O = XMP + NADH + H(+) [RHEA:11708]

Pathway: XMP biosynthesis via de novo pathway (purine metabolism) in Nakamurella aerolata.
